One subsystem of Hypericibacter-adhaerens (paromita98/RECONSTRUCTION-OF-GENOME-SCALE-METABOLIC-MODEL), a genome-scale metabolic model of Hypericibacter adhaerens: 4 reactions and 10 genes.

reaction | equation | compartment | EC | gene rule | PMID
Acetyl-CoA:L-homoserine O-acetyltransferase | Acetyl-CoA + L-Homoserine -> CoA + O-Acetyl-L-homoserine | cytosol | 2.3.1.31 | NZ_CP042582_1_1949283_1948372 or NZ_CP042582_1_4958205_4959317 | -
O-acetyl-L-homoserine:methanethiol 3-amino-3-carboxypropyltransferase | MTTL + O-Acetyl-L-homoserine -> H+ + L-Methionine + Acetate | cytosol | 2.5.1.49 | NZ_CP042582_1_2001709_2000564 or NZ_CP042582_1_2053020_2051755 or NZ_CP042582_1_2345540_2344371 or NZ_CP042582_1_3045936_3047201 or NZ_CP042582_1_4412798_4411560 or NZ_CP042582_1_4787414_4786149 or NZ_CP042582_1_4916430_4915231 | -
O-acetyl-L-homoserine:hydrogen sulfide S-(3-amino-3-carboxypropyl)transferase | O-Acetyl-L-homoserine + H2S -> Acetate + Homocysteine | cytosol | 2.5.1.49 | NZ_CP042582_1_2001709_2000564 or NZ_CP042582_1_2053020_2051755 or NZ_CP042582_1_2345540_2344371 or NZ_CP042582_1_3045936_3047201 or NZ_CP042582_1_4412798_4411560 or NZ_CP042582_1_4787414_4786149 or NZ_CP042582_1_4916430_4915231 | -
O3-acetyl-L-serine:thiosulfate 2-amino-2-carboxyethyltransferase (reducing, L-cysteine-forming) | O-Acetyl-L-serine + H2S2O3 + trdrd -> H+ + Acetate + Sulfite + L-Cysteine + trdox | cytosol | 2.5.1.49 | NZ_CP042582_1_2001709_2000564 or NZ_CP042582_1_2053020_2051755 or NZ_CP042582_1_2345540_2344371 or NZ_CP042582_1_3045936_3047201 or NZ_CP042582_1_4412798_4411560 or NZ_CP042582_1_4787414_4786149 or NZ_CP042582_1_4916430_4915231 or NZ_CP042582_1_5856663_5855740 | -

Subsystem: L-homocysteine biosynthesis